A KEGG organism pathway
Organism: Methylomonas paludis (Prokaryotes > Bacteria > other Gammaproteobacteria > Methylomonas)
Projected from a reference pathway through KEGG orthologs, so not all of it need apply to this organism.

[Interactions and regulation (reference wiring, genes placed by orthology)]
- KEF85_14125 [cpxR] induces expression of KEF85_04600 [amiABC], KEF85_04945 [ldtA_B_C_E]/KEF85_16750 [ldtA_B_C_E], KEF85_06545 [degP], KEF85_00980 [dsbA] and KEF85_09035 [PPIA].
- KEF85_04815 [acrA] group (KEF85_04815 [acrA], KEF85_05350 [acrA], KEF85_05820 [acrA], KEF85_06440 [acrA], KEF85_08035 [acrA], KEF85_12080 [acrA]) binds KEF85_03200 [acrB] group (KEF85_03200 [acrB], KEF85_04820 [acrB], KEF85_05355 [acrB], KEF85_05825 [acrB], KEF85_06435 [acrB], KEF85_08030 [acrB], KEF85_12075 [acrB]).
- The complex of KEF85_04815 [acrA] group + KEF85_03200 [acrB] group binds KEF85_02810 [tolC]/KEF85_04810 [tolC]/KEF85_14345 [tolC].
- lpxA activates KDO2-lipid A.

[Genes]
- KEF85_14125: response regulator transcription factor [K07662]
- KEF85_04600: N-acetylmuramoyl-L-alanine amidase [K01448; EC 3.5.1.28]
- KEF85_04945: L,D-transpeptidase family protein [K19236]
- KEF85_16750: L,D-transpeptidase family protein [K19236]
- KEF85_06545: DegQ family serine endoprotease [K04771; EC 3.4.21.107]
- KEF85_00980: thiol:disulfide interchange protein DsbA/DsbL [K03673; EC 1.8.4.15]
- KEF85_09035: peptidylprolyl isomerase [K03767; EC 5.2.1.8]
- KEF85_04815: efflux RND transporter periplasmic adaptor subunit [K03585]
- KEF85_05350: efflux RND transporter periplasmic adaptor subunit [K03585]
- KEF85_05820: efflux RND transporter periplasmic adaptor subunit [K03585]
- KEF85_06440: efflux RND transporter periplasmic adaptor subunit [K03585]
- KEF85_08035: efflux RND transporter periplasmic adaptor subunit [K03585]
- KEF85_12080: efflux RND transporter periplasmic adaptor subunit [K03585]
- KEF85_03200: multidrug efflux RND transporter permease subunit [K18138]
- KEF85_04820: efflux RND transporter permease subunit [K18138]
- KEF85_05355: efflux RND transporter permease subunit [K18138]
- KEF85_05825: efflux RND transporter permease subunit [K18138]
- KEF85_06435: efflux RND transporter permease subunit [K18138]
- KEF85_08030: efflux RND transporter permease subunit [K18138]
- KEF85_12075: efflux RND transporter permease subunit [K18138]
- KEF85_02810: TolC family outer membrane protein [K12340]
- KEF85_04810: TolC family protein [K12340]
- KEF85_14345: TolC family protein [K12340]
- lpxA (KEF85_14445): acyl-ACP--UDP-N-acetylglucosamine O-acyltransferase [K00677; EC 2.3.1.129]
- lpxA (KEF85_14950): acyl-ACP--UDP-N-acetylglucosamine O-acyltransferase [K00677; EC 2.3.1.129]
- mprF (KEF85_07735): bifunctional lysylphosphatidylglycerol flippase/synthetase MprF [K14205; EC 2.3.2.3]

This pathway is Cationic antimicrobial peptide (CAMP) resistance - Methylomonas paludis.
KEGG pathway mpad01503
Class: Human Diseases > Drug resistance: antimicrobial

Cationic antimicrobial peptides (CAMPs) play an important role in host defense against microbial infection and are key components of the innate immune response. These are found among all classes of life ranging from prokaryotes to humans. In addition to the natural peptides, thousands of synthetic variants have been produced. CAMPs weaken the integrity of the bacterial inner and outer membranes and subsequently kill bacterial cells. On the other hand, bacteria have developed a number of mechanisms against CAMPs. These resistance mechanisms include decreased affinity to CAMPs by substitution of anionic cell surface constituents with cationic molecules; biosynthesis and crosslinking of cell envelope components; external trapping mechanisms that bind or neutralize the CAMPs by direct secretion of proteins, or the release of CAMPs binding molecules from the host cell surface; membrane efflux pumps; and production of peptidases.
